A KEGG organism pathway
Organism: Polynucleobacter yangtzensis (Prokaryotes > Bacteria > Betaproteobacteria > Polynucleobacter)
Genes are placed on KEGG's reference pathway by orthology. The organism may not use every step.

Reactions:
UDP-glucose <=> UDP-glucuronate. UDP-glucose + H2O + 2 NAD+ <=> UDP-glucuronate + 2 NADH + 2 H+ (R00286, EC 1.1.1.22). Catalysed by UDPglucose 6-dehydrogenase: udg2 (PKF023_14330).
D-Glucose 1-phosphate => UDP-glucose. UTP + D-Glucose 1-phosphate <=> Diphosphate + UDP-glucose (R00289, EC 2.7.7.9). Catalysed by UTP--glucose-1-phosphate uridylyltransferase: galU-1 (PKF023_15670).
D-Ribulose 5-phosphate <=> D-Xylulose 5-phosphate (R01529, EC 5.1.3.1). Catalysed by ribulose-phosphate 3-epimerase: PKF023_01530.
L-Ribulose 5-phosphate <=> L-Xylulose 5-phosphate (R03244, EC 5.1.3.22). Catalysed by L-ribulose-5-phosphate 3-epimerase: PKF023_03530.

The pathway described above: Pentose and glucuronate interconversions - Polynucleobacter yangtzensis
KEGG pathway pyt00040
Class: Metabolism > Carbohydrate metabolism
